KBase model GCF_000473305.1, a genome-scale metabolic model of Bacteroidales bacterium CF: subsystems with one or two reactions
The model file names no subsystems; reactions are grouped by the subsystem or pathway that their identifiers have in BiGG, VMH, KEGG or MetaCyc, so a group may be only a fragment of its pathway.

Biosynthesis of siderophore group nonribosomal peptides
- H2O + Isochorismate → Pyruvate + 2,3-Dihydroxy-2,3-dihydrobenzoate in the cytosol. Isochorismate pyruvate-hydrolase (EC 3.3.2.1), encoded by BRDCF_RS09555.

Benzoate degradation
- NADP + (S)-3-Hydroxybutyryl-CoA ⇌ NADPH + H+ + Acetoacetyl-CoA in the cytosol. (S)-3-Hydroxybutanoyl-CoA:NADP+ oxidoreductase (EC 1.1.1.157), encoded by BRDCF_RS05515.

S-adenosyl-L-methionine cycle I
- S-Ribosylhomocysteine → Homocysteine + 4-5-dihydroxy-2-3-pentanedione in the cytosol. S-ribosylhomocysteine lyase (EC 4.4.1.21), encoded by BRDCF_RS00950.

superpathway of (Kdo)2-lipid A biosynthesis
- D-Arabinose5-phosphate ⇌ D-Ribulose5-phosphate in the cytosol. D-arabinose-5-phosphate aldose-ketose-isomerase (EC 5.3.1.13), encoded by BRDCF_RS02365.

Cysteine Metabolism
- H2S2O3 + O-Acetyl-L-serine + trdrd → Acetate + H+ + Sulfite + L-Cysteine + trdox in the cytosol. O3-acetyl-L-serine:thiosulfate 2-amino-2-carboxyethyltransferase (reducing, L-cysteine-forming) (EC 2.5.1.47, 2.5.1.49), encoded by BRDCF_RS00940.

Taurine and hypotaurine metabolism
- ATP + Acetate ⇌ ADP + Acetylphosphate in the cytosol. ATP:acetate phosphotransferase (EC 2.7.2.1, 2.7.2.15), encoded by BRDCF_RS04750.

Transport, Vacuolar
- H2O [cytosol] → H2O [extracellular space]. H2Ot5, no gene assigned.
- L-Glutamate [extracellular space] + H+ [extracellular space] ⇌ L-Glutamate [cytosol] + H+ [cytosol]. GLUt2, encoded by BRDCF_RS10385.

Purine and Pyrimidine Biosynthesis
- S-Dihydroorotate + Menaquinone 8 → Orotate + Menaquinol 8 in the cytosol. dihydroorotic acid (menaquinone-8) (EC 1.3.3.1), encoded by BRDCF_RS05415.

Phenylalanine metabolism
- NAD + CoA + Acetaldehyde ⇌ NADH + Acetyl-CoA + H+ in the cytosol. acetaldehyde:NAD+ oxidoreductase (CoA-acetylating) (EC 1.2.1.10), encoded by BRDCF_RS10145.
- 2-Oxoglutarate + L-Phenylalanine ⇌ L-Glutamate + Phenylpyruvate in the cytosol. L-Phenylalanine:2-oxoglutarate aminotransferase (EC 2.6.1.1, 2.6.1.5, 2.6.1.57), encoded by BRDCF_RS03245 or BRDCF_RS06815.

Transport, Outer Membrane Porin
- Nicotinamide ribonucleotide [extracellular space] ⇌ Nicotinamide ribonucleotide [cytosol]. NMN permease, encoded by BRDCF_RS10800 and BRDCF_RS06515.

glycerol degradation I
- Glycerol [cytosol] ⇌ Glycerol [extracellular space]. glycerol transport in/out via diffusion reversible, encoded by BRDCF_RS08405.

Teichoic acid biosynthesis
- Isopentenyldiphosphate + all-trans-Hexaprenyl diphosphate → PPi + H+ + all-trans-Heptaprenyl diphosphate in the cytosol. trans-hexaprenyltranstransferase (EC 2.5.1.-, 2.5.1.30), encoded by BRDCF_RS00485.

superpathway of phospholipid biosynthesis I (bacteria)
- Glycerol-3-phosphate + strcoa → CoA + 1-octadecanoyl-sn-glycerol 3-phosphate in the cytosol. acyl-CoA:sn-glycerol-3-phosphate 1-O-acyltransferase (EC 2.3.1.15), encoded by BRDCF_RS04245.

Carbon fixation in photosynthetic organisms
- Sedoheptulose 1,7-bisphosphate ⇌ Glycerone-phosphate + D-Erythrose4-phosphate in the cytosol. Sedoheptulose 1,7-bisphosphate D-glyceraldehyde-3-phosphate-lyase (EC 4.1.2.-, 4.1.2.13), encoded by BRDCF_RS04015.
- D-fructose-6-phosphate + Glyceraldehyde3-phosphate ⇌ D-Xylulose5-phosphate + D-Erythrose4-phosphate in the cytosol. D-Fructose 6-phosphate:D-glyceraldehyde-3-phosphate glycolaldehyde transferase (EC 2.2.1.1), encoded by BRDCF_RS00375 or BRDCF_RS00380.

Peptidoglycan Metabolism
- ATP + NH3 + Undecaprenyl-diphospho-N-acetylmuramoyl-(N-acetylglucosamine)-L-alanyl-D-glutamyl-L-lysyl-D-alanyl-D-alanine → ADP + Phosphate + H+ + Undecaprenyl-diphospho-N-acetylmuramoyl-(N-acetylglucosamine)-L-alanyl-D-glutaminyl-L-lysyl-D-alanyl-D-alanine in the cytosol. Undecaprenyl-diphospho-N-acetylmuramoyl-(N-acetylglucosamine)- (EC 6.3.1.2), encoded by BRDCF_RS02375.

Transport, periplasmatic
- H+ [extracellular space] + Uridine [extracellular space] ⇌ H+ [cytosol] + Uridine [cytosol]. Uridine permease, encoded by BRDCF_RS08730.

Lipoic acid metabolism
- ATP + Lipoate ⇌ PPi + Lipoyl-AMP in the cytosol. ATP:lipoate adenylyltransferase (EC 2.7.7.63), encoded by BRDCF_RS02770.

superoxide radicals degradation
- 2 H+ + 2 O2- → O2 + H2O2 in the cytosol. Superoxide:superoxide oxidoreductase (EC 1.15.1.1), encoded by BRDCF_RS00220.

superpathway of chorismate metabolism
- H2O + GTP → Formate + H+ + 7,8-Dihydroneopterin 3'-triphosphate in the cytosol. GTP 7,8-8,9-dihydrolase (EC 3.5.4.16), encoded by BRDCF_RS02605.
- 1-4-Dihydroxy-2-naphthoate + Farnesylfarnesylgeraniol → CO2 + PPi + 2-Demethylmenaquinol 8 in the cytosol. 1,4-dihydroxy-2-naphthoate octaprenyltransferase (EC 2.5.1.74), no gene assigned.

choline-O-sulfate degradation
- H2O + Choline sulfate → Sulfate + H+ + Choline in the cytosol. Choline sulfate sulfohydrolase (EC 3.1.6.6), encoded by BRDCF_RS09320.

Citric Acid Cycle
- Fumarate + Menaquinol 8 ⇌ Succinate + Menaquinone 8 in the cytosol. fumarate reductase (EC 1.3.99.1), encoded by BRDCF_RS00060 or (BRDCF_RS00060 and BRDCF_RS00055).
- Fumarate + 2-Demethylmenaquinol 8 ⇌ Succinate + 2-Demethylmenaquinone 8 in the cytosol. fumarate reductase (EC 1.3.99.1), encoded by BRDCF_RS00060 or (BRDCF_RS00060 and BRDCF_RS00055).

rubber biosynthesis
- Isopentenyldiphosphate + Farnesyldiphosphate → PPi + H+ + trans,trans,cis-Geranylgeranyl diphosphate in the cytosol. Farnesyl diphosphate:Isopentenyl diphosphate farnesyl cistransferase (EC 2.5.1.-), encoded by BRDCF_RS07790.

heterolactic fermentation
- NAD + 6-Phospho-D-gluconate ⇌ NADH + CO2 + D-Ribulose5-phosphate in the cytosol. rxn11040 (EC 1.1.1.343, 1.1.1.44), encoded by BRDCF_RS04600.

ATP biosynthesis
- ADP [cytosol] + Phosphate [cytosol] + 4 H+ [extracellular space] ⇌ H2O [cytosol] + ATP [cytosol] + 3 H+ [cytosol]. F(1)-ATPase (EC 3.6.3.14, 7.1.2.2), encoded by BRDCF_RS04070 and BRDCF_RS04040 and BRDCF_RS04030 and BRDCF_RS04065 and BRDCF_RS04035.

D-Alanine metabolism
- L-Alanine ⇌ D-Alanine in the cytosol. alanine racemase (EC 5.1.1.1), encoded by BRDCF_RS02650.
- ATP + 2 D-Alanine → ADP + Phosphate + H+ + Ala-Ala in the cytosol. D-AlanineD-Alanine ligase (ADP-forming) (EC 6.3.2.4), no gene assigned.

Nitrogen metabolism
- 2 H2O + NH3 + 6 Cytochrome c3+ ⇌ 8 H+ + Nitrite + 6 Cytochrome c2+ in the cytosol. ammonia:ferricytochrome-c oxidoreductase (EC 1.7.2.2), encoded by BRDCF_RS10695.

Synthesis and degradation of ketone bodies
- Succinyl-CoA + Acetoacetate ⇌ Succinate + Acetoacetyl-CoA in the cytosol. succinyl-CoA:acetoacetate CoA-transferase (EC 2.8.3.5), encoded by BRDCF_RS05385 and BRDCF_RS05335.

ophiobolin F biosynthesis
- Isopentenyldiphosphate + Geranylgeranyl diphosphate → PPi + H+ + pendp in the cytosol. geranylgeranyl-diphosphate:isopentenyl-diphosphate transtransferase (EC 2.5.1.81), encoded by BRDCF_RS00485.

aerobic respiration I (cytochrome c)
- Succinate + Ubiquinone-8 ⇌ Fumarate + Ubiquinol-8 in the cytosol. fumarate reductase complex (i.e. FRD, involved in anaerobic respiration, repressed in aerobic respiration) (EC 1.3.5.1, 1.3.99.1), encoded by BRDCF_RS00060 or (BRDCF_RS00060 and BRDCF_RS00055).

Quinone Biosynthesis
- Isopentenyldiphosphate + pendp → PPi + H+ + all-trans-Hexaprenyl diphosphate in the cytosol. PPTT (EC 2.5.1.-, 2.5.1.33), encoded by BRDCF_RS00485.

Selenocompound metabolism
- H2O + ATP + Selenide ⇌ Phosphate + AMP + 2 H+ + Selenophosphate in the cytosol. ATP:selenide, water phosphotransferase (EC 2.7.9.3), encoded by BRDCF_RS09990.

Transport, extracellular
- Phosphate [extracellular space] + 3 Na+ [extracellular space] ⇌ Phosphate [cytosol] + 3 Na+ [cytosol]. phosphate transport in/out via three Na+ symporter (EC 2.A.58.-.-), encoded by BRDCF_RS10810.
- Ca2+ [extracellular space] + H+ [cytosol] → Ca2+ [cytosol] + H+ [extracellular space]. calcium transport in/out via proton antiporter (EC 2.A.19.-.-), no gene assigned.

long-chain fatty acid activation
- ATP + CoA + ocdca → PPi + AMP + H+ + strcoa in the cytosol. acyl-coenzyme A ligase (EC 6.2.1.3), encoded by BRDCF_RS02700 and BRDCF_RS11500 and BRDCF_RS10375 and BRDCF_RS02395 and BRDCF_RS05395 and BRDCF_RS05810.
- ATP + CoA + Myristic acid → PPi + AMP + H+ + Myristoyl-CoA in the cytosol. acyl-coenzyme A ligase (EC 6.2.1.3), encoded by BRDCF_RS02700 and BRDCF_RS11500 and BRDCF_RS10375 and BRDCF_RS02395 and BRDCF_RS05395 and BRDCF_RS05810.

Central Metabolism
- CO2 + H+ + Succinyl-CoA + Reducedferredoxin ⇌ CoA + 2-Oxoglutarate + Oxidizedferredoxin in the cytosol. 2-oxoglutarate synthase (rev) (EC 1.2.7.3), encoded by (BRDCF_RS07730 and BRDCF_RS04985) or BRDCF_RS04975 or (BRDCF_RS04980 and BRDCF_RS07735).

Carbon fixation pathways in prokaryotes
- Fumarate + FADH2 → FAD + Succinate + H+ in the cytosol. Succinate:(acceptor) oxidoreductase (EC 1.3.99.1), encoded by BRDCF_RS00060 and BRDCF_RS00055.

Pentose and glucuronate interconversions
- NADP + L-Lyxitol ⇌ NADPH + H+ + L-Arabinose in the cytosol. L-Arabitol:NADP+ 1-oxidoreductase (EC 1.1.1.21), encoded by BRDCF_RS03440.

superpathway of cytosolic glycolysis (plants), pyruvate dehydrogenase and TCA cycle
- NAD + CoA + 2-Oxoglutarate ⇌ NADH + CO2 + Succinyl-CoA in the cytosol. 2-Oxoglutarate dehydrogenase complex (EC 1.2.1.M9, 1.2.4.2, 1.8.1.4), encoded by BRDCF_RS09440.

Channel-type facilitator
- H+ [extracellular space] + K+ [cytosol] ⇌ H+ [cytosol] + K+ [extracellular space]. potassium transport out via proton antiport (EC 2.A.37.-.-), encoded by BRDCF_RS04525 or BRDCF_RS02575.

Nucleotide Metabolism
- AMP + Triphosphate ⇌ ADP + PPi in the cytosol. adenylate kinase (Inorganic triphosphate), encoded by BRDCF_RS02785.

Aminobenzoate degradation
- H2O + 4-Nitrophenyl phosphate → Phosphate + PNP in the cytosol. 4-Nitrophenyl phosphate phosphohydrolase (EC 3.1.3.1, 3.1.3.2, 3.1.3.41), encoded by BRDCF_RS02430.

superpathway of histidine, purine, and pyrimidine biosynthesis
- S-Dihydroorotate + Ubiquinone-8 → Orotate + Ubiquinol-8 in the cytosol. (S)-dihydroorotate:quinone oxidoreductase (EC 1.3.3.1, 1.3.5.2), encoded by BRDCF_RS05415.

Biotin metabolism
- L-Alanine + H+ + Pimeloyl-CoA → CoA + CO2 + 8-Amino-7-oxononanoate in the cytosol. 6-Carboxyhexanoyl-CoA:L-alanine C-carboxyhexanoyltransferase (decarboxylating) (EC 2.3.1.47), encoded by BRDCF_RS05760.

sedoheptulose bisphosphate bypass
- ATP + Sedoheptulose7-phosphate ⇌ ADP + H+ + Sedoheptulose 1,7-bisphosphate in the cytosol. ATP:Sedoheptulose 7-phosphate 1-phosphotransferase (EC 2.7.1.11), encoded by BRDCF_RS01120 and BRDCF_RS05215.

pentose phosphate pathway (oxidative branch) I
- NADP + D-glucose-6-phosphate ⇌ NADPH + H+ + 6-phospho-D-glucono-1-5-lactone in the cytosol. D-glucose-6-phosphate:NADP+ 1-oxidoreductase (EC 1.1.1.363, 1.1.1.49), encoded by BRDCF_RS04605.

Fatty acid activation
- ATP + CoA + octadecenoate ⇌ PPi + AMP + Octadecenoyl-CoA in the cytosol. fatty-acid--CoA ligase (octadecenoate), encoded by BRDCF_RS02700 and BRDCF_RS11500 and BRDCF_RS10375 and BRDCF_RS02395 and BRDCF_RS05395 and BRDCF_RS05810.

Toluene degradation
- H2O + NADP + p-Hydroxybenzaldehyde → NADPH + 2 H+ + 4-Hydroxybenzoate in the cytosol. 4-Hydroxybenzaldehyde:NADP+ oxidoreductase (EC 1.2.1.7), no gene assigned.

Fatty Acid Metabolism
- 2 H2O + NADP + Octadecenoyl-CoA → NADPH + O2 + 2 H+ + strcoa in the cytosol. stearoyl-CoA desaturase (n-C18:0CoA -> n-C18:1CoA), no gene assigned.

L-lysine biosynthesis I
- Pyruvate + L-Aspartate4-semialdehyde → 2 H2O + H+ + Dihydrodipicolinate in the cytosol. L-Aspartate-4-semialdehyde hydro-lyase (adding pyruvate and cyclizing) (EC 4.2.1.52), no gene assigned.

Lipid A-core biosynthesis (E. coli K-12)
- 3 H+ + kdo2-lipid a + ADP-L-glycero-D-manno-heptose → ADP + heptosyl-kdo2-lipidA in the cytosol. heptosyltransferase I (LPS core synthesis) (EC 2.4.-.-), no gene assigned.
- ADP-L-glycero-D-manno-heptose + heptosyl-kdo2-lipidA → ADP + heptosyl-heptosyl-kdo2-lipidA in the cytosol. heptosyltransferase II (LPS core synthesis) (EC 2.-.-.-), no gene assigned.

Threonine and Lysine Metabolism
- NADPH + NH3 + 2 H+ + tetrahydrodipicolinate → NADP + meso-2,6-Diaminopimelate in the cytosol. diaminopimelate dehydrogenase, no gene assigned.

UTP and CTP dephosphorylation II
- 2 Phosphate + 3 H+ + UMP → 2 H2O + UTP in the cytosol. ATP diphosphohydrolase (phosphate-forming) (EC 3.6.1.5), no gene assigned.

Valine, leucine, and isoleucine metabolism
- NAD + 2-Isopropylmalate → NADH + CO2 + 4MOP in the cytosol. 3-isopropylmalate dehydrogenase, no gene assigned.

Fatty acid synthesis
- 7 H2O + 15 NADP + 9 CoA + 8 CO2 + octadecenoate → 15 NADPH + Acetyl-CoA + 22 H+ + 8 Malonyl-CoA in the cytosol. b-ketoacyl synthetase (n-C18:1), no gene assigned.

oxalate biosynthesis
- Acetate + H+ + Oxalate → H2O + Oxaloacetate in the cytosol. Oxaloacetate acetylhydrolase (EC 3.7.1.1), no gene assigned.